Porphyrin metabolism

Organism: Sus scrofa
Source: Reactome R-SSC-189445; GO: porphyrin-containing compound metabolic process (GO:0006778)

Inferred computationally, by protein orthology, from the curated human pathway; names of forms and residue numbers follow that pathway's proteins.

Parent pathway: Metabolism
Contains the pathways:
- Heme degradation
- Heme biosynthesis

Genes (sub-pathways included) (23): ABCC1, ABCC2, ABCG2A, ALAD, ALAS1, ALAS2, ALB, BLVRA, BLVRB, COX10, COX15, CPOX, FECH, FLVCR1, GSTA1, HMBS, HMOX1, HMOX2, PPOX, SLCO1B2, SLCO2B1, UROD, UROS